Protein biosynthesis > translation initiation > Pre-Initiation Complex (PIC) module > eIF3 mRNA-to-PIC binding complex > component eIF3h
Triticum aestivum, MapMan bin assignment (PLAZA 5.0)

Identifier: 17.4.1.3.8
Parent bin: Protein biosynthesis > translation initiation > Pre-Initiation Complex (PIC) module > eIF3 mRNA-to-PIC binding complex

Genes assigned to this bin (3):
- LOC123045272 (eukaryotic translation initiation factor 3 subunit H)
- LOC123053107 (eukaryotic translation initiation factor 3 subunit H)
- LOC123189015 (eukaryotic translation initiation factor 3 subunit H)
